EMBL GEMs Selenomonas artemidis DSM 19719: 4 hydroxyphenylacetate catabolism
Organism: Selenomonas artemidis DSM 19719
6 reactions and 1 gene.
The model file names no subsystems; reactions are grouped by the subsystem or pathway that their identifiers have in BiGG, VMH, KEGG or MetaCyc, so a group may be only a fragment of its pathway.

- O2 + 3-4-Dihydroxyphenylacetate => H+ + 2-Hydroxy-5-carboxymethylmuconate-Semialdehyde in the cytosol. 3 4 dihydroxyphenylacetate 2 3 dioxygenase (EC 1.13.11.15), no gene assigned.
- H2O + NAD+ + 2-Hydroxy-5-carboxymethylmuconate-Semialdehyde => 2 H+ + NADH + 5-Carboxymethyl-2-hydroxymuconate in the cytosol. 4 carboxy 2 hydroxymuconate 6 semialdehyde dehydrogenase (EC 1.2.1.60), encoded by WP_026762866.1.
- 5-Carboxymethyl-2-hydroxymuconate => 5-Carboxy-2-oxohept-3-enedioate in the cytosol. 5 carboxymethyl 2 hydroxymuconate delta isomerase (EC 5.3.3.10), no gene assigned.
- H+ + 5-Carboxy-2-oxohept-3-enedioate => CO2 + 2-Hydroxyhepta-2-4-dienedioate in the cytosol. 5 carboxy 2 oxohept 3 enedioate decarboxylation, no gene assigned.
- H2O + 2-Hydroxyhepta-2-4-dienedioate => 4-Hydroxy-2-ketopimelate in the cytosol. 2hh24dd hydratase, no gene assigned.
- 4-Hydroxy-2-ketopimelate => Pyruvate + Succinic semialdehyde in the cytosol. 4h2kpi Lyase (EC 4.1.2.52), no gene assigned.